Organism: Nautilia profundicola AmH, genome GCF_000021725.1 (Campylobacterota); 6 of 9 orthologous groups of one pathway present.

- FolE, GTP cyclohydrolase I (COG0302; EC 3.5.4.16): NAMH_RS08530 (WP_012663630.1, 192 aa)
- NIF3, GTP cyclohydrolase II (COG0327; EC 3.5.4.16): NAMH_RS07160 (WP_015902146.1, 239 aa)
- FolB, Dihydroneopterin aldolase (COG1539; EC 4.1.2.25): NAMH_RS01005 (WP_012663687.1, 118 aa)
- FolK, 7,8-dihydro-6-hydroxymethylpterin-pyrophosphokinase (COG0801; EC 2.7.6.3): NAMH_RS06655 (WP_015902540.1, 161 aa)
- FolP, Dihydropteroate synthase (COG0294; EC 2.5.1.15): NAMH_RS05975 (WP_015902504.1, 386 aa)
- FolC, Folylpolyglutamate synthase/Dihydrofolate synthase (COG0285; EC 6.3.2.12;EC 6.3.2.17): NAMH_RS07315 (WP_012664003.1, 394 aa)
Not found in this genome: FolE2 (COG1469), PhoA (COG1785), FolA (COG0262)

Pathway or system: Folate biosynthesis.
